Organism: Allium sativum
Source: MapMan bin assignment (PLAZA 5.0)

Ferric-citrate complex transporter (3):
Asa2G06382, Asa2G06386, Asa7G03892

Ferric cation chelator protein (2):
Asa6G04715, Asa6G04716

Chelator nicotianamine transporter (5):
Asa1G02804 Asa1G02813 Asa2G02257 Asa5G03172 Asa8G01172

MapMan bin: Nutrient uptake > metal homeostasis > iron > long-distance iron transport
Identifier: 25.4.2.5
Parent bin: Nutrient uptake > metal homeostasis > iron
Child terms with annotated genes: Nutrient uptake > metal homeostasis > iron > long-distance iron transport > ferric-citrate complex transporter (FRD) (3); Nutrient uptake > metal homeostasis > iron > long-distance iron transport > ferric cation chelator protein (FPN) (2); Nutrient uptake > metal homeostasis > iron > long-distance iron transport > metal chelator nicotianamine transporter (TCR) (5)
